Organism: Fibroporia radiculosa. Proteins placed by automatic annotation (unreviewed entries).

Member: glutamate synthase (NADH) (EC 1.4.1.14). Genes: FIBRA_01349 (J4I8F7)
  2 L-glutamate + NAD(+) = L-glutamine + 2-oxoglutarate + NADH + H(+) [RHEA:13753]

Pathway: nitrogen metabolism (energy metabolism) in Fibroporia radiculosa.
